# Hormone signaling - Komagataella phaffii
KEGG pathway ppa04081
Organism: Komagataella phaffii (Eukaryotes > Fungi > Ascomycetes > Pichiomycetes)
The steps and any description are KEGG's general ones. This genome's genes are matched to them by orthology.
Class: Environmental Information Processing > Signaling molecules and interaction

## Interactions and regulation (reference wiring, genes placed by orthology)
3',5'-Cyclic AMP activates PAS_chr1-4_0357 [PKA]/PAS_chr3_0964 [PKA].
PAS_chr1-1_0201 [GNB1] activates PAS_chr3_0150 [RHOA].

## Genes
PAS_chr1-1_0201: G protein beta subunit, forms a dimer with Ste18p to activate the mating signaling pathway [K04536]
PAS_chr1-4_0357: cAMP-dependent protein kinase catalytic subunit [K04345; EC 2.7.11.11]
PAS_chr3_0964: cAMP-dependent protein kinase catalytic subunit [K04345; EC 2.7.11.11]
PAS_chr3_0150: GTP-binding protein of the rho subfamily of Ras-like proteins, involved in establishment of cell pol [K04513]
PAS_chr2-1_0411: Membrane protein involved in zinc metabolism, member of the four-protein IZH family [K07297]
PAS_chr3_1108: Plasma membrane protein involved in zinc metabolism and osmotin-induced apoptosis [K07297]
